Organism: Populus trichocarpa
Source: MapMan bin assignment (PLAZA 5.0)

Component MSI1 (2):
LOC7469389, LOC7481463

Component FIE (1):
- LOC18095896 (polycomb group protein FIE1)

Component EMF2/VRN2/FIS2 (3):
- LOC7461995 (polycomb group protein EMBRYONIC FLOWER 2)
- LOC18097071 (polycomb group protein EMBRYONIC FLOWER 2)
- LOC7491491 (polycomb group protein EMBRYONIC FLOWER 2)

Catalytic component CLF/SWN/MEA (4):
- LOC7455428 (histone-lysine N-methyltransferase EZA1)
- LOC7462603 (histone-lysine N-methyltransferase CLF)
- LOC7476390 (histone-lysine N-methyltransferase CLF)
- LOC7481403 (histone-lysine N-methyltransferase EZA1)

MapMan bin: Chromatin organisation > post-translational histone modification > histone lysine methylation > class-I histone methyltransferase activities > PRC2 histone methylation complex > VRN/FIS/EMF core subcomplexes
Identifier: 12.3.3.2.1.1
Parent bin: Chromatin organisation > post-translational histone modification > histone lysine methylation > class-I histone methyltransferase activities > PRC2 histone methylation complex
Child terms with annotated genes: Chromatin organisation > post-translational histone modification > histone lysine methylation > class-I histone methyltransferase activities > PRC2 histone methylation complex > VRN/FIS/EMF core subcomplexes > component MSI1 (2); Chromatin organisation > post-translational histone modification > histone lysine methylation > class-I histone methyltransferase activities > PRC2 histone methylation complex > VRN/FIS/EMF core subcomplexes > component FIE (1); Chromatin organisation > post-translational histone modification > histone lysine methylation > class-I histone methyltransferase activities > PRC2 histone methylation complex > VRN/FIS/EMF core subcomplexes > component EMF2/VRN2/FIS2 (3); Chromatin organisation > post-translational histone modification > histone lysine methylation > class-I histone methyltransferase activities > PRC2 histone methylation complex > VRN/FIS/EMF core subcomplexes > catalytic component CLF/SWN/MEA (4)
